Urate degradation in Streptomyces broussonetiae

Class: Purine metabolism. Proteins placed by automatic annotation (unreviewed entries).

Sub-pathway: (S)-allantoin from urate
Step 1 of 3: factor independent urate hydroxylase (EC 1.7.3.3). Genes: pucL (GQF42_33475, A0A6I6NA16)
  urate + O2 + H2O = 5-hydroxyisourate + H2O2 [RHEA:21368]
